Archaeosine-tRNA biosynthesis in Stygiolobus azoricus

Class: tRNA modification. Proteins placed by automatic annotation (unreviewed entries).

Member: tRNA-guanine(15) transglycosylase (EC 2.4.2.48). Genes: tgtA (D1868_01985, A0A650CM96)
  guanosine(15) in tRNA + 7-cyano-7-carbaguanine = 7-cyano-7-carbaguanosine(15) in tRNA + guanine [RHEA:43164]
